2529381.3 (emmamglass/ProbioticsAndWomensHealth): Reactions with no subsystem
Organism: Enterobacter wuhouensis
113 reactions and 237 genes.
Identifiers like ecln:ECNIH4_03625 are KEGG genes, often of other species, which seem to stand in for this genome's matching genes.

1. CTP:tRNA cytidylyltransferase (rxn16221_c), EC 2.7.7.72
   CTP + tRNA with a 3' cytidine ⇌ tRNA with a 3' CC + PPi + H+  (cytosol)
   Genes: ecln:ECNIH4_03625 or bba:Bd1820 or pef:A7E78_01680

2. ATP:tRNA adenylyltransferase (rxn16223_c), EC 2.7.7.72
   tRNA with a 3' CC + ATP ⇌ PPi + tRNA with a 3' CCA end + H+  (cytosol)
   Genes: ecln:ECNIH4_03625 or bba:Bd1820 or pef:A7E78_01680

3. Acylphosphatase (rxn34191_c), EC 3.6.1.7
   H2O + 1,3-Bisphospho-D-glycerate → 3-Phosphoglycerate + Phosphate + H+  (cytosol)
   Genes: lni:CWR52_04440 or pecq:AD017_30410

4. (S)-2-Acetolactate pyruvate-lyase (carboxylating) (rxn34626_c), EC 2.2.1.6
   2-Hydroxyethyl-ThPP + Pyruvate ⇌ TPP + (2S)-2-hydroxy-2-methyl-3-oxobutanoate  (cytosol)
   Genes: eclz:LI64_03685 or ecli:ECNIH5_00380 or eclx:LI66_22060 or eas:Entas_0679 or msa:Mycsm_04004 or eau:DI57_18320 or ebg:FAI37_10715 or eau:DI57_19220 or rub:GBA63_11955 or ebg:FAI37_00890

5. (S)-2-Aceto-2-hydroxybutanoate pyruvate-lyase (carboxylating) (rxn31792_c), EC 2.2.1.6
   2-Oxobutyrate + 2-Hydroxyethyl-ThPP ⇌ 2-Aceto-2-hydroxybutanoate + TPP  (cytosol)
   Genes: eclz:LI64_03685 or ecli:ECNIH5_00380 or eclx:LI66_22060 or eas:Entas_0679 or msa:Mycsm_04004 or eau:DI57_18320 or ebg:FAI37_10715 or eau:DI57_19220 or rub:GBA63_11955 or ebg:FAI37_00890

6. 2-Acetolactate pyruvate-lyase (carboxylating) (rxn33391_c), EC 2.2.1.6
   Pyruvate + 2-Hydroxyethyl-ThPP ⇌ TPP + ALCTT  (cytosol)
   Genes: eclz:LI64_03685 or ecli:ECNIH5_00380 or eclx:LI66_22060 or eas:Entas_0679 or msa:Mycsm_04004 or eau:DI57_18320 or ebg:FAI37_10715 or rub:GBA63_11955 or ebg:FAI37_00890

7. N-Acetylmuramoyl-Ala amidohydrolase (rxn02875_c), EC 3.5.1.28
   N-Acetylmuramoyl-Ala + H2O ⇌ N-Acetyl-D-muramoate + L-Alanine  (cytosol)
   Genes: srq:SR187_6300 or ecle:ECNIH2_03030 or tmo:TMO_c0251 or rsn:RSPO_m00622 or asm:MOUSESFB_0218 or sxy:BE24_13110 or cth:Cthe_0605 or eau:DI57_03115 or roc:HF520_02550 or jeh:EJN90_06415 or ecln:ECNIH4_04730

8. Protein biosynthesis (protein_rxn)
   0.5 L-Alanine + 0.25 L-Arginine + 0.5 L-Asparagine + 0.5 L-Aspartate + 0.05 L-Cysteine + 0.25 L-Glutamine + 0.5 L-Glutamate + 0.5 Glycine + 0.05 L-Histidine + 0.5 L-Isoleucine + 0.5 L-Leucine + 0.5 L-Lysine + 0.25 L-Methionine + 0.5 L-Phenylalanine + 0.25 L-Proline + 0.5 L-Serine + 0.5 L-Threonine + 0.05 L-Tryptophan + 0.25 L-Tyrosine + 0.5 L-Valine + H2O + 20 ATP → Protein biosynthesis + 20 ADP + 20 Phosphate  (cytosol)

9. Biomass Reaction (biomass_GmNeg)
   0.4 Protein biosynthesis + 0.15 RNA transcription + 0.05 DNA replication + 0.05 Lipid + 0.2 Cofactor Pool + 20 H2O + 20 ATP → Biomass + 20 ADP + 20 Phosphate  (cytosol)

10. N-acyl-L-homoserine-lactone lactonohydrolase (rxn14399_c), EC 3.1.1.81
   N-Acyl-L-homoserine lactone + H2O ⇌ N-Acyl-L-homoserine + H+  (cytosol)
   Genes: lic:LIC_10092

11. Hydrogen Sulfide Nadp Oxidoreductase (rxn31408_c)
   3 H2O + NADP + H2S ⇌ NADPH + 5 H+ + Sulfite  (cytosol)
   Genes: cace:CACET_c04130 or enc:ECL_04106 or msao:MYCSP_10545 or rpc:RPC_0660 or eas:Entas_3475 or prh:LT40_20065 or nci:NCTC10296_00715

12. O3-Acetyl-L-serine acetate-lyase (adding hydrogen sulfide) (rxn33241_c), EC 2.5.1.47, 2.5.1.49
   H2S2O3 + O-Acetyl-L-serine + trdrd ⇌ Acetate + H+ + Sulfite + L-Cysteine + trdox  (cytosol)
   Genes: pfla:Pflav_073950 or eau:DI57_13625 or mgy:MGMSRv2__0393 or ecan:CWI88_06305

13. Citrate Oxaloacetate-Lyase (Forming Acetate From The Pro-S Carboxymethyl Group Of Citrate) (rxn00265_c), EC 4.1.3.6
   Citrate ⇌ Acetate + Oxaloacetate  (cytosol)
   Genes: eau:DI57_00595 or ern:BFV67_18340 or enx:NI40_018420

14. Acetate:citrate-(pro-3S)-lyase(thiol-form) ligase (AMP-forming) (rxn06694_c), EC 6.2.1.22
   Citrate (pro-3S)-lyase (thiol form) + ATP + Acetate ⇌ Citrate (pro-3S)-lyase (acetyl form) + PPi + AMP + H+  (cytosol)
   Genes: eau:DI57_00585

15. acetyl-[acyl-carrier-protein]: malonateS-[acyl-carrier-protein]transferase (rxn14087_c), EC 2.3.1.187
   Malonate + H+ + Acetyl-ACP ⇌ Acetate + Malonyl-acyl-carrierprotein-  (cytosol)
   Genes: eas:Entas_4061

16. O-Succinylhomoserine (Thiol)-Lyase (rxn32907_c), EC 2.5.1.48
   L-Cysteine + O-Succinyl-L-homoserine → Cystathionine + Succinate + H+  (cytosol)
   Genes: eclz:LI64_21285 or sfv:SFV_4009

17. methylamine:oxygen oxidoreductase (deaminating) (copper-containing) (rxn04140_c), EC 1.4.3.21
   Methanamine + H2O + O2 → Formaldehyde + NH3 + H2O2  (cytosol)
   Genes: eau:DI57_08545

18. Alpha-Amylase, Amy3, Putative / 1,4-Alpha-D-Glucan Glucanohydrolase, Putative (rxn31228_c), EC 3.2.1.1
   Starch ⇌ Dextrin  (cytosol)
   Genes: eau:DI57_17715 or ecls:LI67_011815 or ecly:LI62_19805

19. dTDPglucose 4-epimerase (rxn32605_c), EC 5.1.3.2
   dTDPglucose ⇌ dTDP-galactose  (cytosol)
   Genes: ebg:FAI37_22935 or mhc:MARHY1584

20. 3'(2'),5'-BISPHOSPHATE-NUCLEOTIDASE-RXN (rxn32810_c), EC 3.1.3.7
   Adenosine 3-5-bisphosphate + H2O → Phosphate + AMP  (cytosol)
   Genes: ecle:ECNIH2_03240 or kst:KSMBR1_2007 or echg:FY206_13775 or dal:Dalk_2742

21. Pled (rxn26310_c), EC 2.7.7.65
   2 GTP ⇌ cdiGMP + 2 PPi + 2 H+  (cytosol)
   Genes: gur:Gura_0195 or syz:MYO_12290 or afw:Anae109_2257 or amr:AM1_1960 or mbu:Mbur_2108 or rpx:Rpdx1_2294 or gba:J421_2715 or glo:Glov_3614 or mmaa:FR932_02945 or micg:GJV80_17860 or mnr:ACZ75_08455 or ati:AL072_08610 or elg:BH714_05890 or cap:CLDAP_13880 or sulf:CAP31_05005 or gph:GEMMAAP_03145 or ade:Adeh_1368 or tjr:TherJR_1765 or mln:A9174_18875 or geb:GM18_0071 or blr:BRLA_c033710 or swo:Swol_0600 or mmr:Mmar10_0119 or eas:Entas_1676 or msd:MYSTI_04200 or slim:SCL_2518 or mpy:Mpsy_1340 or oni:Osc7112_3666 or pep:AQ505_20000 or orm:HTY61_01715 or dti:Desti_0042 or acaa:ACAN_1381 or laz:A8A57_08715 or cpaf:C6V80_04745 or scl:sce2847 or trb:HB776_11410 or dax:FDQ92_08120 or caby:Cabys_1654 or rhl:LPU83_1686 or talb:FTW19_03775 or rpod:E0E05_07375 or ank:AnaeK_3557

22. Phosphodiesterase (Misleading) (rxn26073_c), EC 3.1.4.52
   H2O + cdiGMP ⇌ 5'-Phosphoguanylyl(3'->5')guanosine + H+  (cytosol)
   Genes: vqi:CCZ37_04540 or gag:Glaag_4393 or end:A4308_12515 or ecp:ECP_2965 or ecan:CWI88_16815 or elh:ETEC_4447 or eun:UMNK88_362 or vvu:VV2_0138 or vha:VIBHAR_06170 or van:VAA_03252 or alr:DS731_17165 or lbq:CKQ53_14005 or eun:UMNK88_pEnt24 or lew:DAI21_21145 or kna:B0W47_00985 or kor:AWR26_15100

23. glutathione-disulfide reductase (rxn34789_c), EC 1.8.1.7
   NADH + H+ + Oxidized glutathione ⇌ NAD + 2 GSH  (cytosol)
   Genes: ecle:ECNIH2_22325

24. [enzyme]-S-sulfanylcysteine:tRNA-uridine sulfurtransferase(ATP-hydrolysing) (rxn14132_c), EC 2.8.1.4
   tRNA uridine + C15812 + ATP ⇌ tRNA containing s2U + C15811 + PPi + AMP  (cytosol)
   Genes: eclx:LI66_08480 or rxy:Rxyl_1354

25. ATP:adenylylsulfate 3'-phosphotransferase (rxn03372_c), EC 2.7.1.25
   ATP + Adenylylselenate ⇌ 3'-Phosphoadenylylselenate + ADP + H+  (cytosol)
   Genes: rop:ROP_09870 or anc:GBB76_10480 or gtl:EP073_05225 or sno:Snov_3279 or eas:Entas_3469 or ksc:CD178_02331 or fpla:A4U99_03100 or aot:AcetOri_orf00361 or rpe:RPE_1761

26. acetyl-CoA:phosphinothricin N-acetyltransferase (rxn15875_c), EC 2.3.1.183
   L-2-Amino-4-(hydroxymethylphosphinyl)butanoate + Acetyl-CoA ⇌ N-Acetylphinothricin + CoA + H+  (cytosol)
   Genes: svc:STVA_27230 or mmw:Mmwyl1_0493

27. Melibiose Galactohydrolase (Glc-A) (rxn34775_c)
   H2O + Melibiose ⇌ Galactose + ALPHA-D-GLUCOSE  (cytosol)
   Genes: ecly:LI62_24470 or ppsc:EHS13_22105

28. B-Galactosidase (rxn29965_c), EC 3.2.1.108, 3.2.1.23
   D-Glucose + Galactose → LACT + H2O  (cytosol)
   Genes: ecle:ECNIH2_16555 or pmw:B2K_29645 or lrs:PX52LOC_03356 or kpnk:BN49_2708 or enl:A3UG_05220

29. UDP-N-acetyl-D-glucosamine:protein-O-beta-N-acetyl-D-glucosaminyl transferase (rxn16520_c), EC 2.4.1.255
   [Protein]-L-serine + UDP-N-acetylglucosamine ⇌ [Protein]-3-O-(N-acetyl-D-glucosaminyl)-L-serine + UDP  (cytosol)
   Genes: puf:UFO1_2904 or app:CAP2UW1_1847

30. tRNA containing 5-carboxymethylaminomethyl-2-thiouridine:oxygenoxidoreductase (rxn13976_c), EC 1.5.3.-
   tRNA containing cnm5s2U + H2O + O2 ⇌ tRNA containing 5-aminomethyl-2-thiouridine + H2O2 + Glyoxalate  (cytosol)
   Genes: eau:DI57_03520

31. S-adenosyl-L-methionine:tRNA 5-methylaminomethyl-2-thiouridinemethyltransferase (rxn14216_c), EC 2.1.1.61
   tRNA containing 5-aminomethyl-2-thiouridine + S-Adenosyl-L-methionine ⇌ tRNA containing 5-methylaminomethyl-2-thiouridylate + S-Adenosyl-homocysteine + H+  (cytosol)
   Genes: eau:DI57_03520

32. Aconitate Hydratase, Glyoxysome (rxn35518_c), EC 4.2.1.3
   Citrate ⇌ Isocitrate  (cytosol)
   Genes: eclx:LI66_12195 or ecan:CWI88_18360 or hyf:DTO96_101282

33. Methanol Hydrogen Peroxide Oxidoreductase (rxn31397_c), EC 1.11.1.21, 1.11.1.6, 1.11.1.7
   H2O2 + Methanol → 2 H2O + Formaldehyde  (cytosol)
   Genes: eau:DI57_09810 or ebg:FAI37_07360

34. Malate Oxidase (rxn20161_c), EC 1.1.3.3
   O2 + L-Malate → H2O2 + Oxaloacetate  (cytosol)
   Genes: eau:DI57_03955

35. Cyanoglycoside glucohydrolase (rxn32425_c), EC 3.2.1.21
   Cyanoglycoside + H2O ⇌ Cyanohydrin + D-Glucose  (cytosol)
   Genes: enl:A3UG_15490 or enc:ECL_02390 or mfol:DXT68_14260 or noa:BKM31_32915 or now:GBF35_11770

36. Atp:L-Selenomethione S-Adenosyltransferase (rxn03264_c), EC 2.5.1.6
   H2O + ATP + Selenomethionine ⇌ Se-Adenosylselenomethionine + Phosphate + PPi + H+  (cytosol)
   Genes: eau:DI57_00720

37. NADH:(quinone-acceptor) oxidoreductase (rxn06429_c), EC 1.6.5.2
   Vitamin K + NADH + H+ ⇌ Reduced Vitamin K + NAD  (cytosol)
   Genes: ncn:BZZ01_16035 or rsp:RSP_3025 or esj:SJ05684_b55300 or dat:HRM2_16600 or dgi:Desgi_2643 or ebg:FAI37_04345 or lew:DAI21_18825

38. (FeFe)-hydrogenase (rxn35454_c), EC 1.12.7.2, 1.12.99.-
   2 H+ + 2 Reducedferredoxin ⇌ 2 Oxidizedferredoxin + H2  (cytosol)
   Genes: abi:Aboo_0673 or emi:Emin_1130 or thg:TCELL_1277

39. Hydrogen-sulfide:ferredoxin oxidoreductase (rxn35488_c), EC 1.8.7.1
   7 H+ + Selenite + 6 Reducedferredoxin ⇌ 3 H2O + Selenide + 6 Oxidizedferredoxin  (cytosol)
   Genes: ppn:Palpr_1617

40. R05617_c (rxn31476_c)
   37 1-4-Dihydroxy-2-naphthoate + 14 Farnesylfarnesylgeraniol ⇌ 27 CO2 + 14 PPi + 135 H+ + 47 2dmmq7  (cytosol)
   Genes: ebg:FAI37_07300

41. 6-Phospho-Beta-D-Glucosyl-(1->4)-D-Glucose 6-Phosphoglucohydrolase (rxn15078_c), EC 3.2.1.86
   cellobiose 6-phoshate + H2O ⇌ beta-D-Glucose + beta-D-Glucose 6-phosphate  (cytosol)
   Genes: echg:FY206_10480 or exf:BFV63_17280 or echg:FY206_08170 or enx:NI40_018175 or eclz:LI64_17105 or eau:DI57_18250 or sof:NCTC11214_02786 or eas:Entas_2901 or ecle:ECNIH2_16715

42. menaquinol:O2 oxidoreductase (H+-transporting) (rxn16334_c), EC 1.10.3.12
   O2 + 2 Menaquinol ⇌ 2 H2O + 2 mql7  (cytosol)
   Genes: kyr:CVV65_10440 or pvo:PVOR_12300 or anm:GFC28_2744 or anx:ACH33_00660

43. Protein N6 Octanoyl Lysine Sulfur Sulfurtransferase (rxn31528_c)
   2 S + S-Adenosyl-L-methionine + Protein N6-(octanoyl)lysine ⇌ Protein N6-(lipoyl)lysine + L-Methionine + H+ + 5'-Deoxyadenosine  (cytosol)
   Genes: ecan:CWI88_16200

44. rxn03431 (rxn03431_c), EC 1.1.2.8
   NA 1986 + Pyrroloquinoline-quinone → PQQH2 + 2-Propyn-1-al  (cytosol)
   Genes: mec:Q7C_1053

45. 2-Propyn-1-al:NAD+ oxidoreductase (rxn32956_c), EC 1.2.1.3
   H2O + NAD + 2-Propyn-1-al ⇌ Propynoate + NADH + 2 H+  (cytosol)
   Genes: eclz:LI64_02915

46. Purine-Nucleoside:Phosphate Ribosyltransferase (rxn01684_c), EC 2.4.2.1
   Purine + Ribose 1-phosphate → Nebularine + Phosphate  (cytosol)
   Genes: enx:NI40_003085 or apv:Apar_0977

47. Acetaldehyde oxime hydro-lyase (rxn02030_c), EC 4.99.1.5
   Aldoxime ⇌ R-CN + H2O  (cytosol)
   Genes: noh:G5V57_16060

48. rxn03282 (rxn03282_c), EC 1.1.1.1
   5beta-Cholestane-3alpha,7alpha,26-triol + NAD ⇌ 3alpha,7alpha-Dihydroxy-5beta-cholestan-26-al + NADH + H+  (cytosol)
   Genes: reh:H16_B1699 or reh:H16_B0517 or eclx:LI66_22400

49. 3alpha,7alpha-Dihydroxy-5beta-cholestan-26-al:NAD+ oxidoreductase (rxn33557_c), EC 1.2.1.3
   H2O + NAD + 3alpha,7alpha-Dihydroxy-5beta-cholestan-26-al ⇌ 3alpha,7alpha-Dihydroxy-5beta-cholestanate + NADH + 2 H+  (cytosol)
   Genes: eclz:LI64_02915

50. R05659 (rxn15544_c)
   2-Inosose → D-2,3-Diketo 4-deoxy-epi-inositol + H2O  (cytosol)
   Genes: mtem:GCE86_03365

51. Monocarboxylic acid amide amidohydrolase (rxn06522_c), EC 3.5.1.4
   Monocarboxylic acid amide + H2O ⇌ NH3 + Carboxylic acid  (cytosol)
   Genes: lagg:B0E33_10030 or eas:Entas_2483 or lax:APT61_12770

52. ATP:N-acetyl-D-glucosamine 1-phosphotransferase (rxn15882_c), EC 2.7.1.162
   ATP + N-Acetyl-beta-D-glucosamine ⇌ 2-acetamido-2-deoxy-1-O-phosphonato-alpha-D-glucopyranose + ADP + H+  (cytosol)
   Genes: eak:EKH55_3306 or mbas:ALGA_0544

53. Udp-N-Acetyl-D-Galactosamine:D-Glucuronyl-N-Acetyl-1,3-Beta-D-Galactosaminylproteoglycan Beta-1,4-N-Acetylgalactosaminyltransferase (rxn06741_c), EC 2.4.1.175
   D-Glucuronyl-N-acetyl-1,3-beta-D-galactosaminylproteoglycan + UDP-N-acetyl-D-galactosamine ⇌ N-Acetyl-beta-D-galactosaminyl-1,4-beta-D-glucuronyl-N-acetyl-1,3- beta-D-galactosaminylproteoglycan + UDP  (cytosol)
   Genes: fbl:Fbal_0446

54. tRNA-guanine:queuine tRNA-ribosyltransferase (rxn06485_c), EC 2.4.2.29
   Base Q + tRNA guanine ⇌ tRNA queuine + Guanine  (cytosol)
   Genes: eas:Entas_0906 or psf:PSE_3210

55. (5-L-Glutamyl)-Peptide:Se-Methylselenocysteine 5-Glutamyltransferase (rxn06817_c), EC 2.3.2.2
   Se-Methylselenocysteine + (5-L-Glutamyl)-peptide ⇌ 5-L-Glutamyl-Se-methylselenocysteine + Peptide  (cytosol)
   Genes: ecly:LI62_04860 or ebg:FAI37_05135

56. gamma-glutamyltranspeptidase family protein (rxn31675_c), EC 2.3.2.2
   Leukotriene C4 + H2O ⇌ LTD4 + 2-Aminoglutaric acid  (cytosol)
   Genes: ecly:LI62_04860 or ebg:FAI37_05135

57. Gamma Glutamyl Beta Aminopropiononitrile Amidohydrolase (rxn31443_c)
   2-Aminoglutaric acid + H+ + L-3-Cyanoalanine → gamma-Glutamyl-3-aminopropiononitrile + H2O + CO2  (cytosol)
   Genes: ecly:LI62_04860 or ebg:FAI37_05135

58. Histidinol dehydrogenase (rxn28381_c), EC 1.1.1.23
   H2O + 2 NAD + L-Histidinol ⇌ 2 NADH + 3 H+ + L-Histidine  (cytosol)
   Genes: eclz:LI64_13800 or bcv:Bcav_2396 or cdf:CD630_15820

59. Udp Glucose Nad 6 Oxidoreductase (rxn31394_c)
   H2O + NAD + UDP-glucose → NADH + 4 H+ + UDPglucuronate  (cytosol)
   Genes: ecls:LI67_011395

60. UDP-glucuronate:D-Man-alpha-(1->3)-D-Glc-beta-(1->4)-D-Glc-alpha-1-diphospho-ditrans,octacis-undecaprenol beta-1,2-glucuronyltransferase (rxn16580_c), EC 2.4.1.264
   D-Man-alpha-(1->3)-D-Glc-beta-(1->4)-D-Glc-alpha-1-diphospho-ditrans,octacis-undecaprenol + UDPglucuronate ⇌ D-GlcA-beta-(1->2)-D-Man-alpha-(1->3)-D-Glc-beta-(1->4)-D-Glc-alpha-1-diphospho-ditrans,octacis-undecaprenol + UDP  (cytosol)
   Genes: aace:A0U92_11530

61. Alpha-D-Glucuronate:N-Acetyl-Beta-D-Galactosaminyl-(1->4)-Beta-D-Glucuronosyl-Proteoglycan 3-Beta-Glucuronosyltransferase (rxn07241_c), EC 2.4.1.226
   N-Acetyl-beta-D-galactosaminyl-(1->4)-beta-D- glucuronosylproteoglycan + UDPglucuronate ⇌ beta-D-Glucuronosyl-(1->3)-N-acetyl-beta-D-galactosaminyl-(1->4)- beta-D-glucuronosylproteoglycan + UDP  (cytosol)
   Genes: fbl:Fbal_0446

62. 4-(phosphonooxy)threonine:NAD oxidoreductase (rxn11663_c), EC 1.1.1.262
   NAD + 4-(Phosphonooxy)-threonine → NADH + CO2 + 3-Amino-2-oxopropyl phosphate  (cytosol)
   Genes: eau:DI57_15105 or rhj:HZY79_12550

63. Fadh2:Nad+ Oxidoreductase (rxn08458_c), EC 1.5.1.37
   NADH + FAD + H+ ⇌ NAD + FADH2  (cytosol)
   Genes: eas:Entas_0527

64. 2-dehydro-L-idonate:NADP+ 5-oxidoreductase (rxn15833_c), EC 1.1.1.274
   2-Dehydro-D-galactonate + NADP ⇌ 2,5-diketo-D-gluconate + NADPH + H+  (cytosol)
   Genes: hadh:FRZ61_42130 or enl:A3UG_19225 or halr:EFA46_003105

65. Fructokinase (rxn33497_c), EC 2.7.1.1, 2.7.1.4
   ATP + D-Fructose ⇌ ADP + H+ + D-fructose-6-phosphate  (cytosol)
   Genes: ecly:LI62_13180 or ecli:ECNIH5_04755

66. Os03g0599800 protein (rxn21936_c), EC 5.4.99.30
   UDP-L-arabinofuranose ⇌ UDP-L-arabinose  (cytosol)
   Genes: enc:ECL_03354

67. L-Serine hydro-lyase (adding homocysteine) (rxn03380_c), EC 4.2.1.22
   L-Serine + Selenohomocysteine ⇌ H2O + Selenocystathionine  (cytosol)
   Genes: enx:NI40_009510

68. Selenocystathionine Lysteine-lyase (deaminating) (rxn03374_c), EC 4.4.1.1
   Selenocystathionine + H2O ⇌ NH3 + 2-Oxobutyrate + Selenocysteine  (cytosol)
   Genes: enx:NI40_009505

69. 1.3.1.10-RXN (rxn37889_c), EC 1.3.1.104, 1.3.1.39
   Acyl-[acyl-carrier protein] + NADP ⇌ trans-2,3-Dehydroacyl-[acyl-carrier protein] + NADPH + H+  (cytosol)
   Genes: ecan:CWI88_10535

70. 4-amino-4-deoxy-alpha-L-arabinopyranosyl ditrans,octacis-undecaprenyl phosphate:KDO2-lipid A 4-amino-4-deoxy-alpha-L-arabinopyranosyltransferase (rxn16623_c), EC 2.4.2.43
   Undecaprenyl phosphate alpha-L-Ara4N + kdo2-lipid a ⇌ alpha-Kdo-(2->4)-alpha-Kdo-(2->6)-[4-P-L-Ara4N]-lipid A + (2Z,6Z,10Z,14Z,18Z,22Z,26Z,30Z,34E,38E)-3,7,11,15,19,23,27,31,35,39,43-undecamethyltetratetraconta-2,6,10,14,18,22,26,30,34,38,42-undecaen-1-yl phosphate  (cytosol)
   Genes: enl:A3UG_21610

71. UDP-glucose:ditrans,octacis-undecaprenyl-phosphate glucose phosphotransferase (rxn16485_c), EC 2.7.8.31
   (2Z,6Z,10Z,14Z,18Z,22Z,26Z,30Z,34E,38E)-3,7,11,15,19,23,27,31,35,39,43-undecamethyltetratetraconta-2,6,10,14,18,22,26,30,34,38,42-undecaen-1-yl phosphate + UDP-glucose ⇌ alpha-D-Glucopyranosyl-diphospho-ditrans,octacis-undecaprenol + UMP  (cytosol)
   Genes: bxy:BXY_01710 or psu:Psesu_2996

72. Undecaprenyl Phosphate-Alpha-L-Ara4N Transferase (rxn22826_c), EC 2.4.2.43
   Lipid IV(A) + Undecaprenyl phosphate alpha-L-Ara4N ⇌ Lipid IIA + (2Z,6Z,10Z,14Z,18Z,22Z,26Z,30Z,34E,38E)-3,7,11,15,19,23,27,31,35,39,43-undecamethyltetratetraconta-2,6,10,14,18,22,26,30,34,38,42-undecaen-1-yl phosphate  (cytosol)
   Genes: enl:A3UG_21610

73. Undecaprenyl Phosphate-Alpha-L-Ara4N Transferase (rxn22827_c), EC 2.4.2.43
   kdo2-lipid iva + Undecaprenyl phosphate alpha-L-Ara4N ⇌ 4'-alpha-L-Ara4N-alpha-KDO-(2->4)-alpha-KDO-(2->6)-lipid IVA + (2Z,6Z,10Z,14Z,18Z,22Z,26Z,30Z,34E,38E)-3,7,11,15,19,23,27,31,35,39,43-undecamethyltetratetraconta-2,6,10,14,18,22,26,30,34,38,42-undecaen-1-yl phosphate  (cytosol)
   Genes: enl:A3UG_21610

74. GDP-mannose:D-Glc-beta-(1->4)-Glc-alpha-1-diphospho-ditrans,octacis-undecaprenol 3-alpha-mannosyltransferase (rxn16581_c), EC 2.4.1.252
   D-Glc-beta-(1->4)-Glc-alpha-1-diphospho-ditrans,octacis-undecaprenol + GDP-mannose ⇌ GDP + D-Man-alpha-(1->3)-D-Glc-beta-(1->4)-D-Glc-alpha-1-diphospho-ditrans,octacis-undecaprenol  (cytosol)
   Genes: sya:A6768_08575

75. Nicotinate Nucleotide Pyrophosphate Phosphoribosyltransferase Carboxylating (rxn31437_c)
   H+ + 5 PRPP + 3 Quinolinate → 6 PPi + 13 CO + 3 Nicotinate ribonucleotide  (cytosol)
   Genes: ebg:FAI37_02890

76. Glucose 6-Phosphate Dehydrogenase (G6P-A) (rxn35355_c), EC 1.1.1.49
   NADP + 6-O-phosphonato-alpha-D-glucopyranose ⇌ NADPH + H+ + 6-phospho-D-glucono-1-5-lactone  (cytosol)
   Genes: eau:DI57_05565

77. Dihydrolipoamide Dehydrogenase (rxn38078_c), EC 1.8.1.4
   NAD + Dihydrolipoamide ⇌ NADH + H+ + Lipoamide  (cytosol)
   Genes: lee:DVA44_20020

78. PYRUVATEDECARB-RXN (rxn38276_c), EC 1.2.4.1
   Lipoamide + Pyruvate + H+ → CO2 + S-Acetyldihydrolipoamide  (cytosol)
   Genes: ecan:CWI88_18390

79. 3-Methyl-2-Oxobutanoate:Lipoamide Oxidoreductase(Decarboxylating And Acceptor-2-Methylpropanoylating) (rxn30541_c), EC 1.2.4.4
   H+ + 3-Methyl-2-oxobutanoate + Lipoamide → S-(2-Methylpropionyl)-dihydrolipoamide + CO2  (cytosol)
   Genes: sta:STHERM_c19760

80. 2-oxoisovalerate dehydrogenase, putative / 3-methyl-2-oxobutanoate dehydrogenase, putative / branched-chain alpha-keto acid dehydrogenase E1 alpha subunit, putative (rxn31250_c), EC 1.2.4.4
   2-Oxo-3-methylvalerate + H+ + Lipoamide ⇌ S-(2-Methylbutanoyl)-dihydrolipoamide + CO2  (cytosol)
   Genes: sta:STHERM_c19760

81. 4-Carboxy-4-hydroxy-2-oxoadipate hydro-lyase (rxn03272_c), EC 4.2.1.80
   4-Carboxy-4-hydroxy-2-oxoadipate ⇌ H2O + 4-Carboxy-2-oxo-3-hexenedioate  (cytosol)
   Genes: ebw:BWG_0239

82. 4-Carboxy-2-oxo-3-hexenedioate delta2,delta4-2-oxo,delta3-isomerase (rxn03092_c), EC 5.3.3.10
   4-Carboxy-2-oxo-3-hexenedioate ⇌ 4-Carboxy-2-hydroxyhexa-2,4-dienedioate  (cytosol)
   Genes: eclz:LI64_03020

83. diacylglycerol kinase (n-C16:0) (rxn34879_c), EC 2.7.1.107
   1,2-Diacyl-sn-glycerol dihexadecanoyl + ATP ⇌ ADP + 1,2-dihexadecanoyl-sn-glycerol 3-phosphate  (cytosol)

84. CDP-diacylglycerol synthetase (n-C16:0) (rxn08309_c), EC 2.7.7.41
   1,2-dihexadecanoyl-sn-glycerol 3-phosphate + CTP ⇌ CDP-1,2-dihexadecanoylglycerol + PPi + H+  (cytosol)

85. Phosphatidylglycerol synthase (n-C16:0) (rxn09111_c), EC 2.7.8.5
   Glycerol-3-phosphate + CDP-1,2-dihexadecanoylglycerol ⇌ Phosphatidylglycerophosphate dihexadecanoyl + CMP  (cytosol)

86. Lipid composition (lipid_rxn)
   0.005 Diglucosyl-1,2 dimyristoylglycerol + 0.005 Phosphatidylglycerophosphate ditetradecanoyl + 0.005 Phosphatidylglycerophosphate dihexadecanoyl + 0.005 Phosphatidylglycerol dioctadecanoyl + 0.005 Diglucosyl-1,2 dipalmitoylglycerol + 0.005 Monoglucosyl-1,2 dipalmitoylglycerol + 0.005 Monoglucosyl-1,2 dimyristoylglycerol → Lipid  (cytosol)

87. palmitoyl-1-acylglycerol-3-phosphate O-acyltransferase (rxn10211_c), EC 2.3.1.51
   Palmitoyl-CoA + 1-hexadecanoyl-sn-glycerol 3-phosphate ⇌ CoA + 1,2-dihexadecanoyl-sn-glycerol 3-phosphate  (cytosol)

88. diacylglycerol kinase (n-C14:0) (rxn08295_c), EC 2.7.1.107
   1,2-Diacyl-sn-glycerol ditetradecanoyl + ATP ⇌ ADP + 1,2-ditetradecanoyl-sn-glycerol 3-phosphate  (cytosol)

89. CDP-diacylglycerol synthetase (n-C14:0) (rxn08307_c), EC 2.7.7.41
   1,2-ditetradecanoyl-sn-glycerol 3-phosphate + CTP ⇌ CDP-1,2-ditetradecanoylglycerol + PPi + H+  (cytosol)

90. Phosphatidylglycerol synthase (n-C14:0) (rxn09109_c), EC 2.7.8.5
   Glycerol-3-phosphate + CDP-1,2-ditetradecanoylglycerol ⇌ Phosphatidylglycerophosphate ditetradecanoyl + CMP  (cytosol)

91. 1-tetradecanoyl-sn-glycerol 3-phosphate O-acyltransferase (n-C14:0) (rxn08084_c), EC 2.3.1.51
   1-tetradecanoyl-sn-glycerol 3-phosphate + H+ + Myristoyl-ACP ⇌ 1,2-ditetradecanoyl-sn-glycerol 3-phosphate + ACP  (cytosol)

92. glycerol-3-phosphate acyltransferase (C14:0) (rxn08547_c), EC 2.3.1.15
   Glycerol-3-phosphate + Myristoyl-ACP ⇌ 1-tetradecanoyl-sn-glycerol 3-phosphate + ACP  (cytosol)

93. Sodium Pump (rxn18910_c), EC 3.6.3.9, 7.2.2.l
   2 K+ [extracellular] + 3 Na+ [extracellular] + H2O [extracellular] + ATP [cytosol] ⇌ 2 K+ [cytosol] + 3 Na+ [cytosol] + ADP [cytosol] + Phosphate [cytosol] + H+ [cytosol]

94. myristoyl-UDP-glucosyltransferase (monoglucosyl) (rxn10281_c)
   UDP-glucose + 1,2-Diacyl-sn-glycerol ditetradecanoyl ⇌ Monoglucosyl-1,2 dimyristoylglycerol + UDP  (cytosol)

95. myristoyl-UDP-glucosyltransferase (diglucosyl) (rxn10272_c)
   UDP-glucose + Monoglucosyl-1,2 dimyristoylglycerol ⇌ UDP + Diglucosyl-1,2 dimyristoylglycerol  (cytosol)

96. RNA transcription (rna_rxn)
   0.5 CTP + 0.5 UTP + 2 ATP + 0.5 GTP + H2O → RNA transcription + 2 ADP + 2 Phosphate + PPi  (cytosol)

97. palmitoyl-UDP-glucosyltransferase (monoglucosyl) (rxn10280_c)
   UDP-glucose + 1,2-Diacyl-sn-glycerol dihexadecanoyl ⇌ UDP + Monoglucosyl-1,2 dipalmitoylglycerol  (cytosol)

98. palmitoyl-UDP-glucosyltransferase (diglucosyl) (rxn10271_c)
   Monoglucosyl-1,2 dipalmitoylglycerol + UDP-glucose ⇌ Diglucosyl-1,2 dipalmitoylglycerol + UDP  (cytosol)

99. DNA replication (dna_rxn)
   dATP + 0.5 dCTP + TTP + 0.5 dGTP + 4 ATP + H2O → DNA replication + 4 ADP + 4 Phosphate + PPi  (cytosol)

100. Acetyl-Coa Carboxylase (Biotin-Dependent) (rxn34705_c), EC 6.4.1.2
   Carboxybiotin-carboxyl-carrier protein + Acetyl-CoA ⇌ Holo-[carboxylase] + Malonyl-CoA  (cytosol)
   Genes: eau:DI57_03560 or pay:PAU_01453 or eau:DI57_14490

101. B-Ketoacyl Synthetase (Octadecanoate) (rxn10029_c)
   16 NADPH + Acetyl-CoA + 23 H+ + 8 Malonyl-CoA → ocdca + 7 H2O + 16 NADP + 9 CoA + 8 CO2  (cytosol)

102. Phospholipase A1 (phosphatidate, n-C18:0) (periplasm) (rxn09128_c), EC 3.1.1.32
   H2O + 1,2-dioctadecanoyl-sn-glycerol 3-phosphate ⇌ 2-octadecanoyl-sn-glycerol 3-phosphate + H+ + ocdca  (cytosol)

103. Lysophospholipase L2 (2-acylglycerophosphotidate, n-C18:0) (rxn08822_c), EC 3.1.1.5
   H2O + 2-octadecanoyl-sn-glycerol 3-phosphate ⇌ 2 H+ + Glycerol-3-phosphate + ocdca  (cytosol)

104. Glycerol-3-Phosphate: Acyl-Coa Acyltransferase (16:0) (rxn10202_c), EC 2.3.1.15
   H+ + Glycerol-3-phosphate + Palmitoyl-CoA ⇌ 1-hexadecanoyl-sn-glycerol 3-phosphate + CoA  (cytosol)

105. fatty acyl-CoA synthase (n-C10:0CoA) (rxn09441_c)
   2 NADPH + 3 H+ + Malonyl-CoA + Octanoyl-CoA → H2O + 2 NADP + CoA + CO2 + Decanoyl-CoA  (cytosol)

106. biotin carboxylase (rxn34708_c), EC 6.3.4.14
   ATP + H2CO3 + Holo-[carboxylase] ⇌ ADP + Phosphate + H+ + Carboxybiotin-carboxyl-carrier protein  (cytosol)
   Genes: eau:DI57_20700

107. Nitrite:(acceptor) oxidoreductase (rxn14173_c), EC 1.7.99.4
   Nitrite + 2 Cytochrome c3+ + H2O ⇌ 2 Cytochrome c2+ + Nitrate + 3 H+  (cytosol)
   Genes: ecli:ECNIH5_10765 or eas:Entas_2419 or csz:CSSP291_07365 or eas:Entas_2422 or eas:Entas_2421 or eas:Entas_2427 or ecan:CWI88_11275 or enl:A3UG_11810 or sec:SCH_1578

108. Cytochrome C Oxidase (rxn33884_c), EC 1.7.2.1, 1.9.3.1
   O2 + 4 H+ + 4 Cytochrome c2+ ⇌ 2 H2O + 4 Cytochrome c3+  (cytosol)
   Genes: hhy:Halhy_4875

109. Reduced-Riboflavin:Nad+ Oxidoreductase (rxn08521_c), EC 1.5.1.30, 1.5.1.41
   NADH + 2 H+ + Riboflavin ⇌ Reduced riboflavin + NAD  (cytosol)
   Genes: eas:Entas_0527 or ecln:ECNIH4_21680

110. reduced-riboflavin:NADP+ oxidoreductase (rxn03976_c), EC 1.5.1.30, 1.5.1.41
   Reduced riboflavin + NADP ⇌ NADPH + 2 H+ + Riboflavin  (cytosol)
   Genes: ecln:ECNIH4_21680

111. Cofactor Pool (cofactor_rxn)
   0.005 Mn2+ + 0.005 Ca2+ + 0.005 BIOT + 0.005 PAN + 0.005 Pyridoxol + 0.005 Folate + 0.005 Nicotinamide + 0.005 ABEE + 0.005 Riboflavin + 0.005 Thiamin + 0.005 Co2+ + 0.005 Mg + 0.005 Na+ + 0.005 Fe2+ + 0.005 K+ + 0.005 Cl- + 0.005 Acetyl-CoA + 0.0005 CoA + 0.0005 FAD + 0.005 NAD + 0.005 NADH + 0.005 NADP + 0.005 NADPH + 0.005 ATP + 0.005 ADP + 0.5 Phosphate + 0.005 PPi + 0.005 GTP + 0.005 GDP → Cofactor Pool  (cytosol)

112. cardiolipin hydrolase (periplasm, n-C18:0) (rxn08224_c)
   cardiolipin tetraoctadecanoyl + H2O ⇌ 1,2-dioctadecanoyl-sn-glycerol 3-phosphate + Phosphatidylglycerol dioctadecanoyl  (cytosol)

113. cardiolipin synthase (periplasmic, n-C18:0) (rxn08231_c)
   2 Phosphatidylglycerol dioctadecanoyl ⇌ Glycerol + cardiolipin tetraoctadecanoyl  (cytosol)

Genes: ecln:ECNIH4_03625, bba:Bd1820, pef:A7E78_01680, eau:DI57_03560, pay:PAU_01453, eau:DI57_14490, lni:CWR52_04440, pecq:AD017_30410, eclz:LI64_03685, ecli:ECNIH5_00380, eclx:LI66_22060, eas:Entas_0679, msa:Mycsm_04004, eau:DI57_18320, ebg:FAI37_10715, eau:DI57_19220, rub:GBA63_11955, ebg:FAI37_00890, srq:SR187_6300, ecle:ECNIH2_03030, tmo:TMO_c0251, rsn:RSPO_m00622, asm:MOUSESFB_0218, sxy:BE24_13110, cth:Cthe_0605, eau:DI57_03115, roc:HF520_02550, jeh:EJN90_06415, ecln:ECNIH4_04730, lic:LIC_10092, ecli:ECNIH5_10765, eas:Entas_2419, csz:CSSP291_07365, eas:Entas_2422, eas:Entas_2421, eas:Entas_2427, ecan:CWI88_11275, enl:A3UG_11810, sec:SCH_1578, cace:CACET_c04130, enc:ECL_04106, msao:MYCSP_10545, rpc:RPC_0660, eas:Entas_3475, prh:LT40_20065, nci:NCTC10296_00715, eau:DI57_08545, eau:DI57_17715, ecls:LI67_011815, ecly:LI62_19805, ebg:FAI37_22935, mhc:MARHY1584, ecle:ECNIH2_03240, kst:KSMBR1_2007, echg:FY206_13775, dal:Dalk_2742, gur:Gura_0195, syz:MYO_12290, afw:Anae109_2257, amr:AM1_1960, mbu:Mbur_2108, rpx:Rpdx1_2294, gba:J421_2715, glo:Glov_3614, mmaa:FR932_02945, micg:GJV80_17860, mnr:ACZ75_08455, ati:AL072_08610, elg:BH714_05890, cap:CLDAP_13880, sulf:CAP31_05005, gph:GEMMAAP_03145, ade:Adeh_1368, tjr:TherJR_1765, mln:A9174_18875, geb:GM18_0071, blr:BRLA_c033710, swo:Swol_0600, mmr:Mmar10_0119, eas:Entas_1676, msd:MYSTI_04200, slim:SCL_2518, mpy:Mpsy_1340, oni:Osc7112_3666, pep:AQ505_20000, orm:HTY61_01715, dti:Desti_0042, acaa:ACAN_1381, laz:A8A57_08715, cpaf:C6V80_04745, scl:sce2847, trb:HB776_11410, dax:FDQ92_08120, caby:Cabys_1654, rhl:LPU83_1686, talb:FTW19_03775, rpod:E0E05_07375, ank:AnaeK_3557, pfla:Pflav_073950, eau:DI57_13625, mgy:MGMSRv2__0393, ecan:CWI88_06305, vqi:CCZ37_04540, gag:Glaag_4393, end:A4308_12515, ecp:ECP_2965, ecan:CWI88_16815, elh:ETEC_4447, eun:UMNK88_362, vvu:VV2_0138, vha:VIBHAR_06170, van:VAA_03252, alr:DS731_17165, lbq:CKQ53_14005, eun:UMNK88_pEnt24, lew:DAI21_21145, kna:B0W47_00985, kor:AWR26_15100, ecle:ECNIH2_22325, eclx:LI66_08480, rxy:Rxyl_1354, rop:ROP_09870, anc:GBB76_10480, gtl:EP073_05225, sno:Snov_3279, eas:Entas_3469, ksc:CD178_02331, fpla:A4U99_03100, aot:AcetOri_orf00361, rpe:RPE_1761, svc:STVA_27230, mmw:Mmwyl1_0493, ecly:LI62_24470, ppsc:EHS13_22105, puf:UFO1_2904, app:CAP2UW1_1847, eau:DI57_03520, eclx:LI66_12195, ecan:CWI88_18360, hyf:DTO96_101282, eau:DI57_09810, ebg:FAI37_07360, eau:DI57_03955, enl:A3UG_15490, enc:ECL_02390, mfol:DXT68_14260, noa:BKM31_32915, now:GBF35_11770, eau:DI57_00720, ncn:BZZ01_16035, rsp:RSP_3025, esj:SJ05684_b55300, dat:HRM2_16600, dgi:Desgi_2643, ebg:FAI37_04345, lew:DAI21_18825, abi:Aboo_0673, emi:Emin_1130, thg:TCELL_1277, ebg:FAI37_07300, echg:FY206_10480, exf:BFV63_17280, echg:FY206_08170, enx:NI40_018175, eclz:LI64_17105, eau:DI57_18250, sof:NCTC11214_02786, eas:Entas_2901, ecle:ECNIH2_16715, kyr:CVV65_10440, pvo:PVOR_12300, anm:GFC28_2744, anx:ACH33_00660, bxy:BXY_01710, psu:Psesu_2996, ecan:CWI88_16200, eclz:LI64_21285, sfv:SFV_4009, eclz:LI64_03020, mec:Q7C_1053, enx:NI40_003085, apv:Apar_0977, noh:G5V57_16060, eau:DI57_00595, ern:BFV67_18340, enx:NI40_018420, reh:H16_B1699, reh:H16_B0517, eclx:LI66_22400, mtem:GCE86_03365, aace:A0U92_11530, lagg:B0E33_10030, eas:Entas_2483, lax:APT61_12770, eak:EKH55_3306, mbas:ALGA_0544, fbl:Fbal_0446, eas:Entas_0906, psf:PSE_3210, ecly:LI62_04860, ebg:FAI37_05135, eclz:LI64_13800, bcv:Bcav_2396, cdf:CD630_15820, ecle:ECNIH2_16555, pmw:B2K_29645, lrs:PX52LOC_03356, kpnk:BN49_2708, enl:A3UG_05220, ecls:LI67_011395, eau:DI57_20700, ecan:CWI88_18390, sta:STHERM_c19760, eau:DI57_15105, rhj:HZY79_12550, eas:Entas_0527, ecln:ECNIH4_21680, hadh:FRZ61_42130, enl:A3UG_19225, halr:EFA46_003105, eclz:LI64_02915, ecly:LI62_13180, ecli:ECNIH5_04755, enc:ECL_03354, ppn:Palpr_1617, enx:NI40_009510, eau:DI57_00585, enx:NI40_009505, eas:Entas_4061, ecan:CWI88_10535, enl:A3UG_21610, sya:A6768_08575, ebg:FAI37_02890, hhy:Halhy_4875, eau:DI57_05565, lee:DVA44_20020, ebw:BWG_0239